EMBL GEMs Thalassospira alkalitolerans JCM 18968: Reactions with no subsystem
Organism: Thalassospira alkalitolerans JCM 18968
20 reactions and 16 genes.

- NAD+ + 1-Propanol <=> H+ + NADH + Propanal in the cytosol. Alcohol dehydrogenase (propanol) (EC 1.1.1.202), encoded by WP_085618869.1.
- NADP+ + Butanol => Butanal + H+ + NADPH in the cytosol. Alcohol dehydrogenase (butanol) NADP depnedent (EC 1.1.1, 1.1.1.-, 1.1.1.1), no gene assigned.
- Arsenate + Reduced thioredoxin => Arsenite + H2O + Oxidized thioredoxin in the cytosol. Arsenate reductase (thioredoxin) (EC 1.20.4.4), encoded by WP_085619801.1.
- L-Homocysteine + L-Serine => H2O + L Cystathionine in the cytosol. Cystathionine b synthase, encoded by WP_085620009.1.
- H2O + L Cystathionine => 2-Oxobutanoate + L-Cysteine + Ammonium in the cytosol. Cystathionine g lyase, encoded by WP_085618025.1.
- 2 Reduced glutathione + S-Sulfo-L-cysteine <=> L-Cysteine + Oxidized glutathione + H+ + Sulfite in the cytosol. SCYSSL, no gene assigned.
- 0.000215957 10-Formyltetrahydrofolate + 0.497466 L-Alanine + 0.000215957 S-Adenosyl-L-methionine + 0.286451 L-Arginine + 0.233442 L-Asparagine + 0.233442 L-Aspartate + 52.4155 ATP + 0.00504062 Calcium + 0.00504062 Chloride + 0.000557809 CoA + 9.68419e-05 Co2+ + 0.129292 CTP + 0.000686609 Cu2+ + 0.0886878 L-Cysteine + 0.0253397 DATP + 0.0261638 DCTP + 0.0261638 DGTP + 0.0253397 DTTP + 0.000215957 FAD + 0.00650293 Fe2+ + 0.00756142 Fe3+ + 0.254849 L-Glutamine + 0.254849 L-Glutamate + 0.59329 Glycine + 0.208303 GTP + 47.0666 H2O + 0.0917461 L-Histidine + 0.281354 L-Isoleucine + 0.189029 Potassium + 0.436303 L-Leucine + 0.332324 L-Lysine + 0.148832 L-Methionine + 0.00840103 Magnesium + 0.000215957 5,10-Methylenetetrahydrofolate + 0.000669178 Mn2+ + 9.68419e-05 Menaquinol 8 + 0.00177318 NAD+ + 0.000432883 NADP+ + 0.179414 L-Phenylalanine + 0.214074 L-Proline + 0.000215957 Pyridoxal 5'-phosphate + 0.000215957 Riboflavin + 0.208977 L-Serine + 0.004201 Sulfate + 0.000215957 5,6,7,8-Tetrahydrofolate + 0.000215957 Thiamine diphosphate + 0.245675 L-Threonine + 0.0550478 L-Tryptophan + 0.133541 L-Tyrosine + 0.0968419 Undecaprenyl-diphospho-N-acetylmuramoyl-(N-acetylglucosamine)-L-ala-D-glu-meso-2,6-diaminopimeloyl-D-ala-D-ala + 0.139553 UTP + 0.409798 L-Valine + 0.000330231 Zinc => 52.2462 ADP + 52.2462 H+ + 52.242 Phosphate + 0.749462 Diphosphate in the cytosol. Biomass reaction, no gene assigned.
- (S)-3-Hydroxydodecanoyl-CoA <=> H2O + Trans Dodec 2 enoyl CoA in the cytosol. 3 hydroxyacyl CoA dehydratase  3 hydroxydodecanoyl CoA, encoded by WP_085614818.1 or WP_085617933.1.
- Glutaredoxin (oxidized) + 2 Reduced glutathione => Glutaredoxin (reduced) + Oxidized glutathione in the cytosol. Glutaredoxin reductase (EC 1.8.4.2), encoded by WP_037991032.1 or WP_085620973.1.
- Acetoacetyl-CoA + H+ + NADH <=> NAD+ + S 3 Hydroxybutyryl CoA in the cytosol. 3 hydroxyacyl CoA dehydrogenase  acetoacetyl CoA, encoded by WP_085615674.1 or WP_085616984.1.
- S 3 Hydroxybutyryl CoA <=> Crotonoyl-CoA + H2O in the cytosol. 3 hydroxyacyl CoA dehydratase  3 hydroxybutanoyl CoA, encoded by WP_085614818.1 or WP_085617933.1.
- 4-Hydroxy-2-oxopentanoate => Acetaldehyde + Pyruvate in the cytosol. HOPNTAL3 (EC 4.1.3.39), no gene assigned.
- 5-Formamido-1-(5-phospho-D-ribosyl)imidazole-4-carboxamide => H2O + IMP in the cytosol. IMP cyclohydrolase (EC 3.5.4.10), encoded by WP_085614753.1.
- (S)-2-Acetolactate + H+ + NADPH => (R)-2,3-Dihydroxy-3-methylbutanoate + NADP+ in the cytosol. Acetohydroxy acid isomeroreductase (EC 1.1.1.86), encoded by WP_085616447.1.
- 3-Oxohexanoyl-CoA + CoA => Acetyl-CoA + Butanoyl-CoA in the cytosol. 3-ketoacyl-CoA thiolase (EC 2.3.1.9), encoded by WP_085616694.1.
- Acetoacetyl-CoA + Acetyl-CoA + H2O => CoA + H+ + Hydroxymethylglutaryl CoA in the cytosol. Hydroxymethylglutaryl CoA synthase (ir) (EC 2.3.3.10), no gene assigned.
- Nicotinate D-ribonucleotide + Diphosphate <=> H+ + Nicotinate + 5-Phospho-alpha-D-ribose 1-diphosphate in the cytosol. Nicotinate phosphoribosyltransferase, no gene assigned.
- 3-Phospho-D-glyceroyl phosphate + ADP <=> 3-Phospho-D-glycerate + ATP in the cytosol. Phosphoglycerate kinase, encoded by WP_085619743.1.
- 3-Phospho-D-glycerate <=> D-Glycerate 2-phosphate in the cytosol. Phosphoglycerate mutase (EC 5.4.2.12), encoded by WP_085621231.1.
- L-Glutamate + N-Succinyl-2-L-amino-6-oxoheptanedioate => 2-Oxoglutarate + N-Succinyl-LL-2,6-diaminoheptanedioate in the cytosol. Succinyldiaminopimelate transaminase (EC 2.6.1.17), encoded by WP_085615439.1.